L-valine biosynthesis in Dankookia rubra

Class: Amino-acid biosynthesis. Proteins placed by automatic annotation (unreviewed entries).

Sub-pathway: L-valine from pyruvate
Step 1 of 4: acetolactate synthase (EC 2.2.1.6). Genes: E2C06_19490 (A0A4R5QCP3), ilvN (E2C06_19495, A0A4R5QDN0)
  2 pyruvate + H(+) = (2S)-2-acetolactate + CO2 [RHEA:25249]
Step 2 of 4: ketol-acid reductoisomerase (NADP(+)) (EC 1.1.1.86); ketol-acid reductoisomerase [NAD(P)(+)] (EC 1.1.1.383). Genes: ilvC (E2C06_19500, A0A4R5QCR9)
  (2R)-2,3-dihydroxy-3-methylbutanoate + NADP(+) = (2S)-2-acetolactate + NADPH + H(+) [RHEA:22068]
  (2R,3R)-2,3-dihydroxy-3-methylpentanoate + NADP(+) = (S)-2-ethyl-2-hydroxy-3-oxobutanoate + NADPH + H(+) [RHEA:13493]
Step 3 of 4: dihydroxy-acid dehydratase (EC 4.2.1.9). Genes: ilvD (E2C06_04005, A0A4R5QLI7)
  (2R)-2,3-dihydroxy-3-methylbutanoate = 3-methyl-2-oxobutanoate + H2O [RHEA:24809]
  (2R,3R)-2,3-dihydroxy-3-methylpentanoate = (S)-3-methyl-2-oxopentanoate + H2O [RHEA:27694]
Step 3 of 4: dihydroxy-acid dehydratase (EC 4.2.1.9). Genes: ilvD (E2C06_31240, A0A4R5Q874)
  (2R,3R)-2,3-dihydroxy-3-methylpentanoate = (S)-3-methyl-2-oxopentanoate + H2O [RHEA:27694]
  (2R)-2,3-dihydroxy-3-methylbutanoate = 3-methyl-2-oxobutanoate + H2O [RHEA:24809]
Step 4 of 4: branched-chain-amino-acid transaminase (EC 2.6.1.42). Genes: E2C06_04740 (A0A4R5QLA8)
  L-leucine + 2-oxoglutarate = 4-methyl-2-oxopentanoate + L-glutamate [RHEA:18321]
  L-isoleucine + 2-oxoglutarate = (S)-3-methyl-2-oxopentanoate + L-glutamate [RHEA:24801]
  L-valine + 2-oxoglutarate = 3-methyl-2-oxobutanoate + L-glutamate [RHEA:24813]
